L-histidine degradation into L-glutamate in Neomicrococcus aestuarii

Class: Amino-acid degradation. Proteins placed by automatic annotation (unreviewed entries).

Sub-pathway: N-formimidoyl-L-glutamate from L-histidine
Step 1 of 3: histidine ammonia-lyase (EC 4.3.1.3). Genes: BHE16_04655 (A0A1L2ZMJ2)
  L-histidine = trans-urocanate + NH4(+) [RHEA:21232]
Step 2 of 3: urocanate hydratase (EC 4.2.1.49). Genes: hutU (BHE16_04640, A0A1L2ZMH7)
  4-imidazolone-5-propanoate = trans-urocanate + H2O [RHEA:13101]
Step 3 of 3: imidazolonepropionase (EC 3.5.2.7). Genes: hutI (BHE16_04625, A0A1L2ZM03)
  4-imidazolone-5-propanoate + H2O = N-formimidoyl-L-glutamate [RHEA:23660]
